Pathway: Melanogenesis - Caretta caretta (Loggerhead turtle)
KEGG pathway ccay04916
Organism: Caretta caretta (Loggerhead turtle) (Eukaryotes > Animals > Reptiles > Testudines)
The steps and any description are KEGG's general ones. This genome's genes are matched to them by orthology.
Class: Organismal Systems > Endocrine system

[Interactions and regulation (reference wiring, genes placed by orthology)]
  POMC activates MC1R.
  MC1R activates GNAS.
  GNAS activates ADCY1 group (ADCY1, ADCY2, ADCY3, ADCY4, ADCY5, ADCY6, ADCY7, ADCY8, ADCY9).
  WNT2B group (WNT2B, WNT2, WNT3, WNT3A, WNT4, WNT5B, WNT5A, WNT6, WNT7B, WNT7A, WNT8B, WNT8A, WNT9B, WNT9A, WNT10B, WNT10A, WNT11, WNT16, WNT1, 125632670 [WNT4], 125642371 [WNT11]) activates FZD2 group (FZD2, FZD3, FZD4, FZD8, FZD5, FZD6, FZD1, FZD7, FZD10, FZD9) by phosphorylation.
  FZD2 group activates GNAO1 by phosphorylation.
  GNAO1 activates DVL1/DVL2/DVL3 by phosphorylation.
  DVL1/DVL2/DVL3 inhibits GSK3B.
  GSK3B inhibits CTNNB1 by phosphorylation.
  CTNNB1 activates TCF7 group (TCF7, TCF7L1, TCF7L2, LEF1).
  TCF7 group induces expression of MITF.
  ASIP inhibits MC1R.
  PRKACB group (PRKACB, 125627801 [PKA], 125627827 [PKA], 125627830 [PKA], 125627831 [PKA]) activates the complex of EP300/CREBBP + CREB1 group (CREB1, CREB3L4, CREB3L2, CREB3L3, CREB3, CREB3L1) by phosphorylation.
  The complex of EP300/CREBBP + CREB1 group induces expression of MITF.
  KITLG activates KIT.
  KIT activates HRAS group (HRAS, KRAS, NRAS, 125628281 [KRAS]).
  HRAS group activates RAF1.
  RAF1 activates MAP2K1/MAP2K2 by phosphorylation.
  MAP2K1/MAP2K2 activates MAPK1/MAPK3 by phosphorylation.
  MAPK1/MAPK3 activates MITF by phosphorylation.
  MITF induces expression of TYR, TYRP1 and DCT.
  EDN1 activates EDNRB/125642774 [EDNRB].
  EDNRB/125642774 [EDNRB] activates GNAO1 group (GNAO1, GNAI3, GNAI1, GNAI2).
  GNAO1 group activates PLCB4 group (PLCB4, PLCB1, PLCB2, PLCB3).
  PLCB4 group is linked to CALML6 group (CALML6, CALM3, CALM2, CALM1, CALML4, 125640639 [CALM]) via Calcium cation.
  PLCB4 group is linked to PRKCA/PRKCB/PRKCG via Diacylglycerol.
  CALML6 group activates CAMK2B group (CAMK2B, CAMK2D, CAMK2G, CAMK2A).
  PRKCA/PRKCB/PRKCG acts indirectly on PRKACB group.
  PRKCB activates TYR by phosphorylation.

[Genes]
  WNT2B (125625243): protein Wnt-2b isoform X1 [K00182]
  WNT2 (125630764): protein Wnt-2 [K00182]
  WNT3 (125626620): proto-oncogene Wnt-3 [K00312]
  WNT3A (125631142): protein Wnt-3a [K00312]
  WNT4 (125624330): protein Wnt-4 [K00408]
  125632670: protein Wnt-4-like [K00408]
  WNT5B (125626032): protein Wnt-5b isoform X1 [K00444]
  WNT5A (125640231): protein Wnt-5a isoform X1 [K00444]
  WNT6 (125644598): protein Wnt-6 [K00445]
  TYR (125632955): tyrosinase [K00505; EC 1.14.18.1]
  TYRP1 (125636622): 5,6-dihydroxyindole-2-carboxylic acid oxidase [K00506; EC 1.14.18.-]
  WNT7B (125624224): protein Wnt-7b isoform X1 [K00572]
  WNT7A (125640210): protein Wnt-7a isoform X1 [K00572]
  WNT8B (125640445): protein Wnt-8b [K00714]
  WNT8A (125641357): protein Wnt-8a [K00714]
  WNT9B (125626576): protein Wnt-9b [K01064]
  WNT9A (125631140): protein Wnt-9a [K01064]
  WNT10B (125627458): protein Wnt-10b [K01357]
  WNT10B (125628830): protein Wnt-10b-like [K01357]
  WNT10A (125644593): protein Wnt-10a isoform X1 [K01357]
  WNT11 (125632206): protein Wnt-11 [K01384]
  125642371: protein Wnt-11b-like [K01384]
  WNT16 (125630368): protein Wnt-16 [K01558]
  DCT (125621681): L-dopachrome tautomerase [K01827; EC 5.3.3.12]
  CTNNB1 (125631735): catenin beta-1 [K02105]
  CALML6 (125624266): calmodulin-like protein 6 [K02183]
  CALM3 (125628181): calmodulin-3 [K02183]
  CALM2 (125633502): calmodulin-2 [K02183]
  CALM1 (125637734): calmodulin-1 [K02183]
  125640639: calmodulin-A isoform X1 [K02183]
  CALML4 (125643358): calmodulin-like protein 4 [K02183]
  FZD2 (125626802): frizzled-2 [K02235]
  FZD3 (125634725): frizzled-3 isoform X1 [K02329]
  DVL1 (125624457): LOW QUALITY PROTEIN: segment polarity protein dishevelled homolog DVL-1 [K02353]
  DVL2 (125628611): segment polarity protein dishevelled homolog DVL-2 [K02353]
  DVL3 (125642123): segment polarity protein dishevelled homolog DVL-3 isoform X1 [K02353]
  FZD4 (125632895): frizzled-4 [K02354]
  FZD8 (125631278): frizzled-8 [K02375]
  FZD5 (125644860): frizzled-5 [K02375]
  FZD6 (125632742): frizzled-6 isoform X1 [K02376]
  FZD1 (125631419): frizzled-1 [K02432]
  FZD7 (125645017): frizzled-7 [K02432]
  TCF7 (125641612): transcription factor 7 isoform X1 [K02620]
  PRKCA (125621080): protein kinase C alpha type [K02677; EC 2.7.11.13]
  HRAS (125637699): GTPase HRas [K02833]
  FZD10 (125622986): frizzled-10 [K02842]
  FZD9 (125623778): frizzled-9 [K02842]
  GSK3B (125621702): glycogen synthase kinase-3 beta isoform X1 [K03083; EC 2.7.11.26]
  WNT1 (125627482): proto-oncogene Wnt-1 [K03209]
  EDNRB (125637820): endothelin receptor type B [K04198]
  125642774: endothelin receptor type B-like [K04198]
  MC1R (125620887): melanocyte-stimulating hormone receptor [K04199]
  125627801: LOW QUALITY PROTEIN: cAMP-dependent protein kinase catalytic subunit gamma-like [K04345; EC 2.7.11.11]
  125627827: cAMP-dependent protein kinase catalytic subunit alpha-like isoform X1 [K04345; EC 2.7.11.11]
  125627830: cAMP-dependent protein kinase catalytic subunit alpha-like [K04345; EC 2.7.11.11]
  125627831: cAMP-dependent protein kinase catalytic subunit alpha-like isoform X1 [K04345; EC 2.7.11.11]
  PRKACB (125641242): cAMP-dependent protein kinase catalytic subunit beta isoform X1 [K04345; EC 2.7.11.11]
  RAF1 (125640538): RAF proto-oncogene serine/threonine-protein kinase isoform X1 [K04366; EC 2.7.11.1]
  MAP2K1 (125644013): dual specificity mitogen-activated protein kinase kinase 1 isoform X1 [K04368; EC 2.7.12.2]
  MAP2K2 (125627064): dual specificity mitogen-activated protein kinase kinase 2 [K04369; EC 2.7.12.2]
  MAPK1 (125623233): mitogen-activated protein kinase 1 isoform X1 [K04371; EC 2.7.11.24]
  MAPK3 (125638210): mitogen-activated protein kinase 3 [K04371; EC 2.7.11.24]
  TCF7L1 (125626470): transcription factor 7-like 1 isoform X1 [K04490]
  TCF7L2 (125639965): transcription factor 7-like 2 isoform X1 [K04491]
  LEF1 (125635259): lymphoid enhancer-binding factor 1 isoform X1 [K04492]
  EP300 (125629580): histone acetyltransferase p300 isoform X1 [K04498; EC 2.3.1.48]
  CREBBP (125644386): CREB-binding protein isoform X1 [K04498; EC 2.3.1.48]
  CAMK2B (125626428): calcium/calmodulin-dependent protein kinase type II subunit beta isoform X1 [K04515; EC 2.7.11.17]
  CAMK2D (125635283): calcium/calmodulin-dependent protein kinase type II subunit delta isoform X1 [K04515; EC 2.7.11.17]
  CAMK2G (125640510): calcium/calmodulin-dependent protein kinase type II subunit gamma isoform X1 [K04515; EC 2.7.11.17]
  CAMK2A (125641039): calcium/calmodulin-dependent protein kinase type II subunit alpha isoform X1 [K04515; EC 2.7.11.17]
  GNAO1 (125620851): guanine nucleotide-binding protein G(o) subunit alpha isoform X1 [K04534]
  GNAI3 (125625074): guanine nucleotide-binding protein G(i) subunit alpha-3 [K04630]
  GNAI1 (125630479): guanine nucleotide-binding protein G(i) subunit alpha-1 [K04630]
  GNAI2 (125639356): guanine nucleotide-binding protein G(i) subunit alpha-2 [K04630]
  GNAS (125622095): guanine nucleotide-binding protein G(s) subunit alpha isoform X1 [K04632]
  KIT (125635913): mast/stem cell growth factor receptor Kit isoform X1 [K05091; EC 2.7.10.1]
  POMC (125634741): pro-opiomelanocortin [K05228]
  KITLG (125630119): KIT ligand [K05461]
  PLCB4 (125633375): 1-phosphatidylinositol 4,5-bisphosphate phosphodiesterase beta-4 isoform X1 [K05858; EC 3.1.4.11]
  PLCB1 (125633377): 1-phosphatidylinositol 4,5-bisphosphate phosphodiesterase beta-1 isoform X1 [K05858; EC 3.1.4.11]
  PLCB2 (125638409): 1-phosphatidylinositol 4,5-bisphosphate phosphodiesterase beta-2 isoform X1 [K05858; EC 3.1.4.11]
  PLCB3 (125640618): 1-phosphatidylinositol 4,5-bisphosphate phosphodiesterase beta-3 isoform X1 [K05858; EC 3.1.4.11]
  CREB1 (125644864): cyclic AMP-responsive element-binding protein 1 isoform X1 [K05870]
  KRAS (125624971): GTPase KRas isoform X1 [K07827]
  125628281: GTPase HRas-like [K07827]
  NRAS (125625144): GTPase NRas [K07828]
  ADCY1 (125631858): adenylate cyclase type 1 [K08041; EC 4.6.1.1]
  ADCY2 (125631991): adenylate cyclase type 2 isoform X1 [K08042; EC 4.6.1.1]
  ADCY3 (125634736): adenylate cyclase type 3 isoform X1 [K08043; EC 4.6.1.1]
  ADCY4 (125622342): LOW QUALITY PROTEIN: adenylate cyclase type 4 [K08044; EC 4.6.1.1]
  ADCY5 (125644703): adenylate cyclase type 5 isoform X1 [K08045; EC 4.6.1.1]
  ADCY6 (125627429): adenylate cyclase type 6 isoform X1 [K08046; EC 4.6.1.1]
  ADCY7 (125645349): adenylate cyclase type 7 isoform X1 [K08047; EC 4.6.1.1]
  ADCY8 (125632845): adenylate cyclase type 8 isoform X1 [K08048; EC 4.6.1.1]
  ADCY9 (125643636): adenylate cyclase type 9 isoform X1 [K08049; EC 4.6.1.1]
  ASIP (125622441): agouti signaling protein [K08725]
  CREB3L4 (125625994): LOW QUALITY PROTEIN: cyclic AMP-responsive element-binding protein 3-like protein 4 [K09048]
  CREB3L2 (125626899): cyclic AMP-responsive element-binding protein 3-like protein 2 [K09048]
  CREB3L3 (125627276): cyclic AMP-responsive element-binding protein 3-like protein 3 isoform X1 [K09048]
  CREB3 (125629294): cyclic AMP-responsive element-binding protein 3 isoform X1 [K09048]
  CREB3L1 (125638832): cyclic AMP-responsive element-binding protein 3-like protein 1 [K09048]
  MITF (125640549): microphthalmia-associated transcription factor isoform X1 [K09455]
  EDN1 (125632141): endothelin-1 [K16366]
  PRKCB (125643497): protein kinase C beta type isoform X1 [K19662; EC 2.7.11.13]
  PRKCG (125627876): protein kinase C gamma type [K19663; EC 2.7.11.13]
